Galactose metabolism in Spirosoma telluris

Class: Carbohydrate metabolism. Proteins placed by automatic annotation (unreviewed entries).

Member: UDP-glucose 4-epimerase (EC 5.1.3.2). Genes: galE (HMF3257_20640, A0A327NQC4)
  UDP-alpha-D-glucose = UDP-alpha-D-galactose [RHEA:22168]
